Organism: Selenomonas sputigena ATCC 35185. Proteins placed by automatic annotation (unreviewed entries).

Sub-pathway: dimethylallyl diphosphate from (2E)-4-hydroxy-3-methylbutenyl diphosphate
Step 1 of 1: 4-hydroxy-3-methylbut-2-enyl diphosphate reductase (EC 1.17.7.4). Genes: ispH (Selsp_1245, C9LUH8)
  dimethylallyl diphosphate + 2 oxidized [2Fe-2S]-[ferredoxin] + H2O = (2E)-4-hydroxy-3-methylbut-2-enyl diphosphate + 2 reduced [2Fe-2S]-[ferredoxin] + 2 H(+) [RHEA:24825]
  isopentenyl diphosphate + 2 oxidized [2Fe-2S]-[ferredoxin] + H2O = (2E)-4-hydroxy-3-methylbut-2-enyl diphosphate + 2 reduced [2Fe-2S]-[ferredoxin] + 2 H(+) [RHEA:24488]

Pathway: dimethylallyl diphosphate biosynthesis (isoprenoid biosynthesis) in Selenomonas sputigena ATCC 35185.
